One subsystem of EMBL GEMs Neokomagataea thailandica NBRC 106555, a genome-scale metabolic model of Neokomagataea thailandica NBRC 106555: 32 reactions and 25 genes.
The model file names no subsystems; reactions are grouped by the subsystem or pathway that their identifiers have in BiGG, VMH, KEGG or MetaCyc, so a group may be only a fragment of its pathway.

reaction | equation | compartment | EC | gene rule | PMID
Acetylornithine deacetylase | N2-Acetyl-L-ornithine + H2O → Acetate + Ornithine | cytosol | 3.5.1.16 | WP_068172056.1 | -
Ornithine carbamoyltransferase | Carbamoyl phosphate + Ornithine ⇌ L-Citrulline + H+ + Phosphate | cytosol | 2.1.3.3 | WP_068173175.1 | -
Argininosuccinate synthase | L-Aspartate + ATP + L-Citrulline → AMP + N(omega)-(L-Arginino)succinate + H+ + Diphosphate | cytosol | 6.3.4.5 | WP_068169132.1 | -
Argininosuccinate lyase | N(omega)-(L-Arginino)succinate ⇌ L-Arginine + Fumarate | cytosol | 4.3.2.1 | WP_068172960.1 | -
Ornithine Decarboxylase | H+ + Ornithine → CO2 + Putrescine | cytosol | 4.1.1.17 | WP_068167793.1 | -
Putrescine Transaminase | 2-Oxoglutarate + Putrescine → 4-Aminobutanal + L-Glutamate | cytosol | 2.6.1.82 | - | -
Aminobutyraldehyde dehydrogenase | 4-Aminobutanal + H2O + NAD+ → 4-Aminobutanoate + 2 H+ + NADH | cytosol | 1.2.1.3 | WP_068173271.1 | -
4-aminobutyrate transaminase | 4-Aminobutanoate + 2-Oxoglutarate → L-Glutamate + Succinic semialdehyde | cytosol | 2.6.1.19 | WP_068173178.1 | -
N-acetylglutamate synthase | Acetyl-CoA + L-Glutamate → N-Acetyl-L-glutamate + CoA + H+ | cytosol | 2.3.1.1 | WP_068170427.1 | -
Acetylglutamate kinase | N-Acetyl-L-glutamate + ATP → N-Acetyl-L-glutamyl 5-phosphate + ADP | cytosol | 2.7.2.8 | WP_068172522.1 | -
N-acetyl-g-glutamyl-phosphate reductase | N-Acetyl-L-glutamate 5-semialdehyde + NADP+ + Phosphate ⇌ N-Acetyl-L-glutamyl 5-phosphate + H+ + NADPH | cytosol | 1.2.1.38 | WP_068172676.1 | -
Acetylornithine transaminase | N2-Acetyl-L-ornithine + 2-Oxoglutarate ⇌ N-Acetyl-L-glutamate 5-semialdehyde + L-Glutamate | cytosol | 2.6.1.11 | WP_068173178.1 | -
N-acetylornithine deacetylase | N-Acetyl-L-glutamate 5-semialdehyde + H2O → Acetate + L-Glutamate 5-semialdehyde | cytosol | - | WP_068172056.1 | -
L-glutamate 5-semialdehyde dehydratase (spontaneous) | L-Glutamate 5-semialdehyde → 1-Pyrroline-5-carboxylate + H+ + H2O | cytosol | - | none (spontaneous) | -
1-pyrroline-5-carboxylate dehydrogenase | 1-Pyrroline-5-carboxylate + 2 H2O + NAD+ → L-Glutamate + H+ + NADH | cytosol | 1.5.1.12 | WP_068168223.1 | -
Glutamate 5-kinase | ATP + L-Glutamate → ADP + L-Glutamate 5-phosphate | cytosol | 2.7.2.11 | WP_068172167.1 | -
Glutamate-5-semialdehyde dehydrogenase | L-Glutamate 5-phosphate + H+ + NADPH → L-Glutamate 5-semialdehyde + NADP+ + Phosphate | cytosol | 1.2.1.41 | WP_084367103.1 | -
2-keto-4-methylthiobutyrate transamination | L-Glutamate + 2-keto-4-methylthiobutyrate → 2-Oxoglutarate + L-Methionine | cytosol | 2.6.1.5, 2.6.1.57 | WP_068173245.1 | -
Ornithine transaminase | 2-Oxoglutarate + Ornithine → L-Glutamate + L-Glutamate 5-semialdehyde | cytosol | 2.6.1.13 | WP_068173178.1 | -
Pyrroline-5-carboxylate reductase | 1-Pyrroline-5-carboxylate + 2 H+ + NADPH → NADP+ + L-Proline | cytosol | 1.5.1.2 | WP_068171522.1 | -
Proline dehydrogenase | FAD + L-Proline → 1-Pyrroline-5-carboxylate + FADH2 + H+ | cytosol | 1.5.99.8 | WP_068168223.1 | -
Pyrroline-5-carboxylate reductase(nadh) | 1-Pyrroline-5-carboxylate + 2 H+ + NADH → NAD+ + L-Proline | cytosol | 1.5.99.8 | WP_068171522.1 | -
Succinate-semialdehyde dehydrogenase (NAD) | H2O + NAD+ + Succinic semialdehyde → 2 H+ + NADH + Succinate | cytosol | 1.2.1.24 | WP_068172393.1 or WP_068172456.1 or WP_068173255.1 | -
Succinate-semialdehyde dehydrogenase (NADP) | H2O + NADP+ + Succinic semialdehyde → 2 H+ + NADPH + Succinate | cytosol | 1.2.1.79 | WP_068172393.1 or WP_068173255.1 | -
Spermidine synthase | S-Adenosylmethioninamine + Putrescine → 5-Methylthioadenosine + H+ + Spermidine | cytosol | 2.5.1.16 | WP_068171591.1 | -
5  methylthioadenosine phosphorylase | 5-Methylthioadenosine + Phosphate → Adenine + 5-Methylthio-5-deoxy-D-ribose 1-phosphate | cytosol | 2.4.2.28 | WP_068169569.1 | -
5-methylthioribose-1-phosphate isomerase | 5-Methylthio-5-deoxy-D-ribose 1-phosphate ⇌ 5-Methylthio-5-deoxy-D-ribulose 1-phosphate | cytosol | 5.3.1.23 | WP_068170092.1 or WP_068171227.1 | -
5-Methylthio-5-deoxy-D-ribulose 1-phosphate dehydratase | 5-Methylthio-5-deoxy-D-ribulose 1-phosphate → H2O + 2,3-diketo-5-methylthio-1-phosphopentane | cytosol | 4.2.1.109 | - | -
2,3-diketo-5-methylthio-1-phosphopentane degradation reaction | H2O + O2 + 2,3-diketo-5-methylthio-1-phosphopentane → Formate + 2 H+ + Phosphate + 2-keto-4-methylthiobutyrate | cytosol | - | - | -
Adenosylmethionine decarboxylase | S-Adenosyl-L-methionine + H+ → S-Adenosylmethioninamine + CO2 | cytosol | 4.1.1.50 | WP_068171399.1 | -
Carbamoyl-phosphate synthase (glutamine-hydrolysing) | 2 ATP + L-Glutamine + H2O + Bicarbonate → 2 ADP + Carbamoyl phosphate + L-Glutamate + 2 H+ + Phosphate | cytosol | 6.3.5.5 | WP_068168900.1 or WP_068168904.1 or (WP_068168900.1 and WP_068168904.1) | -
5-methylthioribose kinase | 5-Methylthio-D-ribose + ATP → ADP + H+ + 5-Methylthio-5-deoxy-D-ribose 1-phosphate | cytosol | 2.7.1.100 | WP_068171227.1 | -

Genes: WP_068173178.1, WP_068173271.1, WP_068172522.1, WP_068170427.1, WP_068172056.1, WP_068171399.1, WP_068172676.1, WP_068172960.1, WP_068169132.1, WP_068168900.1, WP_068168904.1, WP_084367103.1, WP_068172167.1, WP_068169569.1, WP_068170092.1, WP_068171227.1, WP_068173175.1, WP_068167793.1, WP_068168223.1, WP_068171522.1, WP_068171591.1, WP_068172393.1, WP_068172456.1, WP_068173255.1, WP_068173245.1

Subsystem: Arginine and proline metabolism